# Glutathione metabolism - Pseudomonas extremorientalis 1502IPR-01
KEGG pathway pext00480
Organism: Pseudomonas extremorientalis 1502IPR-01
The steps and any description are KEGG's general ones. This genome's genes are matched to them by orthology.
Only part of this genome's gene assignments is listed here.
Class: Metabolism > Metabolism of other amino acids

## Reactions
L-Glutamate => gamma-L-Glutamyl-L-cysteine. ATP + L-Glutamate + L-Cysteine <=> ADP + Orthophosphate + gamma-L-Glutamyl-L-cysteine (R00894, EC 6.3.2.2). Catalysed by glutamate---cysteine ligase: gshA (LUU92_01245).
NADPH + Glutathione disulfide => NADP+ + Glutathione. 2 Glutathione + NADP+ <=> Glutathione disulfide + NADPH + H+ (R00115, EC 1.8.1.7). Catalysed by glutathione reductase (NADPH): gorA (LUU92_14480).
Cys-Gly => Glycine + L-Cysteine. Cys-Gly + H2O <=> L-Cysteine + Glycine (R00899, EC 3.4.11.2). Catalysed by aminopeptidase N: pepN (LUU92_12760).
R-S-Cysteinylglycine => S-Substituted L-cysteine + Glycine. R-S-Cysteinylglycine + H2O <=> S-Substituted L-cysteine + Glycine (R04951, EC 3.4.11.2). Catalysed by aminopeptidase N: pepN.
NADP+ => NADPH. 6-Phospho-D-gluconate + NADP+ <=> D-Ribulose 5-phosphate + CO2 + NADPH + H+ (R01528, EC 1.1.1.44). Catalysed by 6-phosphogluconate dehydrogenase: gnd (LUU92_12810).
